# Biosynthesis of enediyne antibiotics - Spiractinospora alimapuensis
KEGG pathway saiu01059
Organism: Spiractinospora alimapuensis (Prokaryotes > Bacteria > Actinomycetota > Spiractinospora)
The steps and any description are KEGG's general ones. This genome's genes are matched to them by orthology.
Class: Metabolism > Metabolism of terpenoids and polyketides

Genes
  J4H86_01860: epoxide hydrolase [K21159]
  J4H86_03745: alpha/beta fold hydrolase [K21159]
